Selenocysteinyl-tRNA(Sec) biosynthesis in Balearica regulorum gibbericeps

Class: Aminoacyl-tRNA biosynthesis. Proteins placed by automatic annotation (unreviewed entries).

Sub-pathway: selenocysteinyl-tRNA(Sec) from L-seryl-tRNA(Sec) (archaeal/eukaryal route)
Step 2 of 2: O-phospho-L-seryl-tRNA(Sec):L-selenocysteinyl-tRNA synthase (EC 2.9.1.2). Genes: N312_02093 (A0A087VBM6)
  O-phospho-L-seryl-tRNA(Sec) + selenophosphate + H2O = L-selenocysteinyl-tRNA(Sec) + 2 phosphate [RHEA:25041]
